Pathway: Glycolysis / Gluconeogenesis - Lactococcus formosensis
KEGG pathway lfo00010
Organism: Lactococcus formosensis (Prokaryotes > Bacteria > Bacilli > Lactococcus)
The steps and any description are KEGG's general ones. This genome's genes are matched to them by orthology.
Class: Metabolism > Carbohydrate metabolism

Glycolysis is the process of converting glucose into pyruvate and generating small amounts of ATP (energy) and NADH (reducing power). It is a central pathway that produces important precursor metabolites: six-carbon compounds of glucose-6P and fructose-6P and three-carbon compounds of glycerone-P, glyceraldehyde-3P, glycerate-3P, phosphoenolpyruvate, and pyruvate. Acetyl-CoA, another important precursor metabolite, is produced by oxidative decarboxylation of pyruvate. When the enzyme genes of this pathway are examined in completely sequenced genomes, the reaction steps of three-carbon compounds from glycerone-P to pyruvate form a conserved core module, which is found in almost all organisms and which sometimes contains operon structures in bacterial genomes. Gluconeogenesis is a synthesis pathway of glucose from noncarbohydrate precursors. It is essentially a reversal of glycolysis with minor variations of alternative paths.

Glycolysis (Embden-Meyerhof pathway), glucose => pyruvate (module M00001, complete in this genome)
1) alpha-D-Glucose => alpha-D-Glucose 6-phosphate. ATP + alpha-D-Glucose <=> ADP + alpha-D-Glucose 6-phosphate (R01786, EC 2.7.1.2). Catalysed by glucokinase: LMK00_10100.
2) alpha-D-Glucose 6-phosphate <=> D-Fructose 6-phosphate (R13199, EC 5.3.1.9). Catalysed by glucose-6-phosphate isomerase: LMK00_10875.
3) D-Fructose 6-phosphate => D-Fructose 1,6-bisphosphate. ATP + D-Fructose 6-phosphate <=> ADP + D-Fructose 1,6-bisphosphate (R00756, EC 2.7.1.11). Catalysed by 6-phosphofructokinase 1: pfkA (LMK00_03300).
4) D-Fructose 1,6-bisphosphate <=> Glycerone phosphate + D-Glyceraldehyde 3-phosphate (R01068, EC 4.1.2.13). Catalysed by fructose-bisphosphate aldolase, class II: LMK00_09685.
5) Glycerone phosphate <=> D-Glyceraldehyde 3-phosphate. D-Glyceraldehyde 3-phosphate <=> Glycerone phosphate (R01015, EC 5.3.1.1). Catalysed by triosephosphate isomerase (TIM): tpiA (LMK00_03495).
6) D-Glyceraldehyde 3-phosphate <=> 3-Phospho-D-glyceroyl phosphate. D-Glyceraldehyde 3-phosphate + Orthophosphate + NAD+ <=> 3-Phospho-D-glyceroyl phosphate + NADH + H+ (R01061, EC 1.2.1.12). Catalysed by glyceraldehyde 3-phosphate dehydrogenase (phosphorylating): gap (LMK00_11445).
7) 3-Phospho-D-glyceroyl phosphate <=> 3-Phospho-D-glycerate. ATP + 3-Phospho-D-glycerate <=> ADP + 3-Phospho-D-glyceroyl phosphate (R01512, EC 2.7.2.3). Catalysed by phosphoglycerate kinase: LMK00_10575.
8) 3-Phospho-D-glycerate <=> 2-Phospho-D-glycerate. 2-Phospho-D-glycerate <=> 3-Phospho-D-glycerate (R01518, EC 5.4.2.11). Catalysed by 2,3-bisphosphoglycerate-dependent phosphoglycerate mutase: LMK00_01025.
9) 2-Phospho-D-glycerate <=> Phosphoenolpyruvate. 2-Phospho-D-glycerate <=> Phosphoenolpyruvate + H2O (R00658, EC 4.2.1.11). Catalysed by enolase 1/2/3: eno (LMK00_08655).
10) Phosphoenolpyruvate => Pyruvate. ATP + Pyruvate <=> ADP + Phosphoenolpyruvate (R00200, EC 2.7.1.40). Catalysed by pyruvate kinase: pyk (LMK00_03305).

Pyruvate oxidation, pyruvate => acetyl-CoA (module M00307, complete in this genome)
1) Pyruvate + Thiamin diphosphate => 2-(alpha-Hydroxyethyl)thiamine diphosphate. Pyruvate + Thiamin diphosphate <=> 2-(alpha-Hydroxyethyl)thiamine diphosphate + CO2 (R00014, EC 1.2.4.1). Catalysed by pyruvate dehydrogenase E1 component subunit alpha: LMK00_00150; pyruvate dehydrogenase E1 component subunit beta: LMK00_00145.
2) 2-(alpha-Hydroxyethyl)thiamine diphosphate + Enzyme N6-(lipoyl)lysine <=> [Dihydrolipoyllysine-residue acetyltransferase] S-acetyldihydrolipoyllysine + Thiamin diphosphate (R03270, EC 1.2.4.1). Catalysed by pyruvate dehydrogenase E1 component subunit alpha: LMK00_00150; pyruvate dehydrogenase E1 component subunit beta: LMK00_00145.
3) [Dihydrolipoyllysine-residue acetyltransferase] S-acetyldihydrolipoyllysine <=> Acetyl-CoA + Enzyme N6-(dihydrolipoyl)lysine. Acetyl-CoA + Enzyme N6-(dihydrolipoyl)lysine <=> CoA + [Dihydrolipoyllysine-residue acetyltransferase] S-acetyldihydrolipoyllysine (R02569, EC 2.3.1.12). Catalysed by pyruvate dehydrogenase E2 component (dihydrolipoyllysine-residue acetyltransferase): LMK00_00140.
  Alternative to steps 1-3: Pyruvate => Acetyl-CoA. Pyruvate + CoA + NAD+ <=> Acetyl-CoA + CO2 + NADH + H+ (R00209, EC 1.2.1.104). Catalysed by pyruvate dehydrogenase E1 component subunit alpha: LMK00_00150; pyruvate dehydrogenase E1 component subunit beta: LMK00_00145; dihydrolipoyl dehydrogenase: lpdA (LMK00_00135); pyruvate dehydrogenase E2 component (dihydrolipoyllysine-residue acetyltransferase): LMK00_00140. Alternatively: 2 Reduced ferredoxin + Acetyl-CoA + CO2 + 2 H+ <=> 2 Oxidized ferredoxin + Pyruvate + CoA (R01196, EC 1.2.7.1). Catalysed by pyruvate-ferredoxin/flavodoxin oxidoreductase: nifJ (LMK00_01505). Alternatively: Pyruvate + CoA + Oxidized flavodoxin <=> Acetyl-CoA + CO2 + Reduced flavodoxin (R10866, EC 1.2.8.1). Catalysed by pyruvate-ferredoxin/flavodoxin oxidoreductase: nifJ.
4) Enzyme N6-(dihydrolipoyl)lysine <=> Enzyme N6-(lipoyl)lysine. Enzyme N6-(dihydrolipoyl)lysine + NAD+ <=> Enzyme N6-(lipoyl)lysine + NADH + H+ (R07618, EC 1.8.1.4). Catalysed by dihydrolipoyl dehydrogenase: lpdA.

Further reactions
  D-Fructose 1,6-bisphosphate => D-Fructose 6-phosphate. D-Fructose 1,6-bisphosphate + H2O <=> D-Fructose 6-phosphate + Orthophosphate (R00762, EC 3.1.3.11). Catalysed by fructose-1,6-bisphosphatase III: LMK00_08510.
  alpha-D-Glucose <=> beta-D-Glucose (R01602, EC 5.1.3.3). Catalysed by aldose 1-epimerase: LMK00_09900.
  beta-D-Glucose => beta-D-Glucose 6-phosphate. ATP + beta-D-Glucose <=> ADP + beta-D-Glucose 6-phosphate (R01600, EC 2.7.1.2). Catalysed by glucokinase: LMK00_10100.
  alpha-D-Glucose 6-phosphate <=> beta-D-Glucose 6-phosphate (R02739, EC 5.3.1.9). Catalysed by glucose-6-phosphate isomerase: LMK00_10875.
  alpha-D-Glucose 6-phosphate <=> beta-D-Fructose 6-phosphate (R02740, EC 5.3.1.9). Catalysed by glucose-6-phosphate isomerase: LMK00_10875.
  Pyruvate <=> Phosphoenolpyruvate. ATP + Pyruvate + Orthophosphate <=> AMP + Phosphoenolpyruvate + Diphosphate (R00206, EC 2.7.9.1). Catalysed by pyruvate, orthophosphate dikinase: ppdK (LMK00_06510).
  (S)-Lactate <=> Pyruvate. (S)-Lactate + NAD+ <=> Pyruvate + NADH + H+ (R00703, EC 1.1.1.27). Catalysed by L-lactate dehydrogenase: LMK00_00805, LMK00_02095, LMK00_03310.
  Ethanol <=> Acetaldehyde. Ethanol + NAD+ <=> Acetaldehyde + NADH + H+ (R00754, EC 1.1.1.1). Catalysed by acetaldehyde dehydrogenase / alcohol dehydrogenase: adhE (LMK00_10855).
  D-Glucose 1-phosphate => alpha-D-Glucose. D-Glucose 1-phosphate + H2O <=> alpha-D-Glucose + Orthophosphate (R00947, EC 3.1.3.10). Catalysed by glucose-1-phosphatase: LMK00_00285.
  D-Glucose 1-phosphate <=> alpha-D-Glucose 6-phosphate (R00959, EC 5.4.2.2). Catalysed by phosphoglucomutase: LMK00_09210.
  D-Glucose => alpha-D-Glucose 6-phosphate. Protein N(pi)-phospho-L-histidine + D-Glucose <=> Protein histidine + alpha-D-Glucose 6-phosphate (R02738, EC 2.7.1.199). Catalysed by sugar PTS system EIIA component: LMK00_07130; maltose/glucose PTS system EIICB component: malX (LMK00_02990).
  Salicin => Salicin 6-phosphate. Protein N(pi)-phospho-L-histidine + Salicin <=> Protein histidine + Salicin 6-phosphate (R04394, EC 2.7.1.-). Catalysed by sugar PTS system EIIA component: LMK00_07130.
  Salicin 6-phosphate => beta-D-Glucose 6-phosphate. Salicin 6-phosphate + H2O <=> Salicyl alcohol + beta-D-Glucose 6-phosphate (R05134, EC 3.2.1.86). Catalysed by 6-phospho-beta-glucosidase: LMK00_01450, LMK00_01455, LMK00_03850, LMK00_04875, LMK00_05585, LMK00_06120, LMK00_09660, LMK00_09665, LMK00_10050.
  Arbutin => Arbutin 6-phosphate. Protein N(pi)-phospho-L-histidine + Arbutin <=> Protein histidine + Arbutin 6-phosphate (R05132, EC 2.7.1.-). Catalysed by sugar PTS system EIIA component: LMK00_07130.
  Arbutin 6-phosphate => beta-D-Glucose 6-phosphate. Arbutin 6-phosphate + H2O <=> Hydroquinone + beta-D-Glucose 6-phosphate (R05133, EC 3.2.1.86). Catalysed by 6-phospho-beta-glucosidase: LMK00_01450, LMK00_01455, LMK00_03850, LMK00_04875, LMK00_05585, LMK00_06120, LMK00_09660, LMK00_09665, LMK00_10050.

Compounds on the reference map, across all species
Pyruvate; Acetyl-CoA; D-Glucose; Acetate; Oxaloacetate; Thiamin diphosphate; Phosphoenolpyruvate; Acetaldehyde; D-Fructose 6-phosphate; D-Glucose 1-phosphate; Glycerone phosphate; D-Glyceraldehyde 3-phosphate; (S)-Lactate; 3-Phospho-D-glycerate; beta-D-Glucose; 3-Phospho-D-glyceroyl phosphate; alpha-D-Glucose; D-Fructose 1,6-bisphosphate; Ethanol; 2-Phospho-D-glycerate; alpha-D-Glucose 6-phosphate; 2,3-Bisphospho-D-glycerate; beta-D-Glucose 6-phosphate; Salicin; 2-(alpha-Hydroxyethyl)thiamine diphosphate; Arbutin; Arbutin 6-phosphate; Salicin 6-phosphate; Enzyme N6-(lipoyl)lysine; Enzyme N6-(dihydrolipoyl)lysine; [Dihydrolipoyllysine-residue acetyltransferase] S-acetyldihydrolipoyllysine

Modules complete in this genome
  Glycolysis, core module involving three-carbon compounds (M00002)
  Glycolysis (Embden-Meyerhof pathway), glucose => pyruvate (M00001)
  Pyruvate oxidation, pyruvate => acetyl-CoA (M00307)

Related pathways
  Citrate cycle (TCA cycle); Pentose phosphate pathway; Starch and sucrose metabolism; Pyruvate metabolism; Propanoate metabolism; Carbon fixation by Calvin cycle
